D-galactose degradation I (Leloir pathway)

Organism: Oryza meridionalis
Source: OmeridionalisCyc enzyme list, placed on PMN pathways by enzyme name (computationally predicted pathway/genome database)

Identifier: PWY-6317
Synonyms: Leloir pathway
Pathway class: Galactose Degradation
Linked pathways: β-D-galactopyranose -> lactose degradation III; α-D-glucopyranose 1-phosphate -> glucose and glucose-1-phosphate degradation; D-glucopyranose 6-phosphate -> glycolysis I (from glucose 6-phosphate)
Evidence in the reference record: experimental

Summary (from the reference record of this pathway):
Summary from MetaCyc: The enzymes of the Leloir pathway (here named galactose degradation I (Leloir pathway)) catalyze the conversion of D-galactose to the more metabolically versatile D-glucopyranose 6-phosphate. This pathway is required since galactose itself cannot be used for glycolysis directly. In most organisms five enzymes are required to catalyze this conversion: a galactose-1-epimerase, a galactokinase, a galactose-1-phosphate uridylyltransferase, a UDP-glucose 4-epimerase, and a β-phosphoglucomutase. Galactose-1-epimerase participates by producing the galactokinase substrate α-D-galactose from its β-anomer [PMID 8647345]. The only product of this pathway is β-D-glucose 6-phosphate. The other product, UDP-α-D-glucose, is consumed by galactose-1-phosphate uridylyltransferase, forming a cycle. The cycle requires an initial amount of UDP-α-D-glucose, which is produced by EC 2.7.7.9, UTP—glucose-1-phosphate uridylyltransferase. The only difference between this pathway and the one described in D-galactose degradation V (Leloir pathway) is at the end of the pathway. Here α-D-glucose 1-phosphate first mutarotates spontaneously to form β-D-glucose 1-phosphate, which is converted to β-D-glucose 6-phosphate by EC 5.4.2.6, β-phosphoglucomutase. In D-galactose degradation V (Leloir pathway) α-D-glucose 1-phosphate is converted directly to D-glucopyranose 6-phosphate by the action of EC 5.4.2.2, phosphoglucomutase (α-D-glucose-1,6-bisphosphate-dependent) or EC 5.4.2.5, phosphoglucomutase (glucose-cofactor).

Reaction steps:
1. UDP-α-D-galactose <=> UDP-α-D-glucose (EC 5.1.3.2; UDPGLUCEPIM-RXN)
   enzyme: UDP-glucose 4-epimerase, encoded by OMERI05G23970, OMERI08G10850, OMERI09G04370, OMERI09G12680
   follows step 4
2. β-D-galactopyranose => α-D-galactopyranose (EC 5.1.3.3; ALDOSE1EPIM-RXN)
   enzyme: aldose 1-epimerase, encoded by OMERI03G17710, OMERI02G21170, OMERI09G00280, OMERI04G13160, OMERI04G13170, OMERI10G02370
3. α-D-galactopyranose + ATP => H+ + α-D-galactose 1-phosphate + ADP (EC 2.7.1.6; GALACTOKIN-RXN)
   enzyme: galactokinase, encoded by OMERI03G36690
4. UDP-α-D-glucose + α-D-galactose 1-phosphate => UDP-α-D-galactose + α-D-glucopyranose 1-phosphate (EC 2.7.7.12; GALACTURIDYLYLTRANS-RXN)
   no enzyme is linked to this step in the database
   follows step 1
5. α-D-glucopyranose 1-phosphate <=> D-glucopyranose 6-phosphate (EC 5.4.2.2; PHOSPHOGLUCMUT-RXN)
   enzyme: phosphoglucomutase, encoded by OMERI06G16280, OMERI07G10090, OMERI03G28380, OMERI10G03690

Genes (15): OMERI05G23970, OMERI08G10850, OMERI09G04370, OMERI09G12680, OMERI03G17710, OMERI02G21170, OMERI09G00280, OMERI04G13160, OMERI04G13170, OMERI10G02370, OMERI03G36690, OMERI06G16280, OMERI07G10090, OMERI03G28380, OMERI10G03690
